MapMan bin: Solute transport > carrier-mediated transport > DMT superfamily > NST-TPT group
Species: Brachypodium distachyon
Database: MapMan bin assignment (PLAZA 5.0)
Identifier: 24.2.1.1
Parent bin: Solute transport > carrier-mediated transport > DMT superfamily
Child terms with annotated genes: Solute transport > carrier-mediated transport > DMT superfamily > NST-TPT group > phosphometabolite transporter (TPT/PPT/GPT/XPT) (7); Solute transport > carrier-mediated transport > DMT superfamily > NST-TPT group > nucleotide sugar transporter (UAfT) (5); Solute transport > carrier-mediated transport > DMT superfamily > NST-TPT group > nucleotide sugar transporter (UUAT) (2); Solute transport > carrier-mediated transport > DMT superfamily > NST-TPT group > phosphometabolite transporter (KVAG) (2); Solute transport > carrier-mediated transport > DMT superfamily > NST-TPT group > nucleotide sugar transporter (URGT/UXT) (9); Solute transport > carrier-mediated transport > DMT superfamily > NST-TPT group > nucleotide sugar transporter (GONST1/2/3/4) (7); Solute transport > carrier-mediated transport > DMT superfamily > NST-TPT group > nucleotide sugar transporter (UTR1/5) (4); Solute transport > carrier-mediated transport > DMT superfamily > NST-TPT group > nucleotide sugar transporter (UTR6) (3); Solute transport > carrier-mediated transport > DMT superfamily > NST-TPT group > nucleotide sugar transporter (CSTLP) (2); Solute transport > carrier-mediated transport > DMT superfamily > NST-TPT group > nucleotide sugar transporter (UTR7) (2); Solute transport > carrier-mediated transport > DMT superfamily > NST-TPT group > nucleotide sugar transporter (ROCK) (1)

Solute transport > carrier-mediated transport > DMT superfamily > NST-TPT group > phosphometabolite transporter (TPT/PPT/GPT/XPT) (7):
- LOC100823159 (phosphoenolpyruvate/phosphate translocator 3, chloroplastic)
- LOC100832234 (triose phosphate/phosphate translocator TPT, chloroplastic)
- LOC100836639 (triose phosphate/phosphate translocator TPT, chloroplastic)
- LOC100843277 (glucose-6-phosphate/phosphate translocator 2, chloroplastic)
- LOC100837618 (phosphoenolpyruvate/phosphate translocator 1, chloroplastic)
- LOC100830471 (glucose-6-phosphate/phosphate translocator 2, chloroplastic)
- LOC100824388 (phosphoenolpyruvate/phosphate translocator 3, chloroplastic)

Solute transport > carrier-mediated transport > DMT superfamily > NST-TPT group > nucleotide sugar transporter (UAfT) (5):
LOC100828738, LOC100834405, LOC100841112, LOC100836258, LOC100844308

Solute transport > carrier-mediated transport > DMT superfamily > NST-TPT group > nucleotide sugar transporter (UUAT) (2):
- LOC100837112 (probable sugar phosphate/phosphate translocator At3g11320)
- LOC100846497 (probable sugar phosphate/phosphate translocator At3g11320)

Solute transport > carrier-mediated transport > DMT superfamily > NST-TPT group > phosphometabolite transporter (KVAG) (2):
- LOC100845965 (UDP-galactose transporter 1)
- LOC100827694 (UDP-galactose transporter 1)

Solute transport > carrier-mediated transport > DMT superfamily > NST-TPT group > nucleotide sugar transporter (URGT/UXT) (9):
- LOC100825509 (UDP-xylose transporter 3)
- LOC100826680 (UDP-rhamnose/UDP-galactose transporter 6)
- LOC100829355 (UDP-rhamnose/UDP-galactose transporter 6)
- LOC100840705 (UDP-rhamnose/UDP-galactose transporter 2)
- LOC100842265 (UDP-xylose transporter 1)
- LOC100843411 (UDP-rhamnose/UDP-galactose transporter 4)
- LOC100843893 (UDP-xylose transporter 1)
- LOC100844882 (UDP-xylose transporter 3)
- LOC100845959 (UDP-xylose transporter 1)

Solute transport > carrier-mediated transport > DMT superfamily > NST-TPT group > nucleotide sugar transporter (GONST1/2/3/4) (7):
- Bradi4g27872
- LOC100827289 (GDP-fucose transporter 1)
- LOC100834740 (GDP-mannose transporter GONST3)
- LOC100821124 (GDP-mannose transporter GONST3)
- LOC100844414 (GDP-mannose transporter GONST1)
- LOC100834050 (GDP-mannose transporter GONST1)
- LOC100834436 (GDP-mannose transporter GONST3)

Solute transport > carrier-mediated transport > DMT superfamily > NST-TPT group > nucleotide sugar transporter (UTR1/5) (4):
- LOC100822435 (UDP-galactose/UDP-glucose transporter 5)
- LOC100824365 (UDP-galactose/UDP-glucose transporter 3)
- LOC100830492 (UDP-galactose/UDP-glucose transporter 3)
- LOC100845462 (UDP-galactose/UDP-glucose transporter 2)

Solute transport > carrier-mediated transport > DMT superfamily > NST-TPT group > nucleotide sugar transporter (UTR6) (3):
- LOC100835903 (CMP-sialic acid transporter 4)
- LOC100842941 (CMP-sialic acid transporter 3)
- LOC100839235 (CMP-sialic acid transporter 5)

Solute transport > carrier-mediated transport > DMT superfamily > NST-TPT group > nucleotide sugar transporter (CSTLP) (2):
LOC100823352, LOC100828771

Solute transport > carrier-mediated transport > DMT superfamily > NST-TPT group > nucleotide sugar transporter (UTR7) (2):
- LOC100825433 (nucleotide-sugar uncharacterized transporter 3)
- LOC100845671 (UDP-galactose/UDP-glucose transporter 7)

Solute transport > carrier-mediated transport > DMT superfamily > NST-TPT group > nucleotide sugar transporter (ROCK) (1):
LOC100833192
